Urate degradation in Calocera viscosa TUFC12733

Class: Purine metabolism. Proteins placed by automatic annotation (unreviewed entries).

Sub-pathway: (S)-allantoin from urate
Step 1 of 3: factor independent urate hydroxylase (EC 1.7.3.3). Genes: CALVIDRAFT_491231 (A0A167FVM8)
  urate + O2 + H2O = 5-hydroxyisourate + H2O2 [RHEA:21368]
